# Monobactam biosynthesis - Neisseria elongata
KEGG pathway nel00261
Organism: Neisseria elongata (Prokaryotes > Bacteria > Betaproteobacteria > Neisseria)
Derived from the reference map by orthology, which does not show that the pathway is active here.
Class: Metabolism > Biosynthesis of other secondary metabolites

[Reactions]
L-Aspartate => 4-Phospho-L-aspartate. ATP + L-Aspartate <=> ADP + 4-Phospho-L-aspartate (R00480, EC 2.7.2.4). Catalysed by aspartate kinase: NELON_02785.
Sulfate => Adenylyl sulfate. ATP + Sulfate <=> Diphosphate + Adenylyl sulfate (R00529, EC 2.7.7.4). Catalysed by sulfate adenylyltransferase subunit 1: NELON_09580; sulfate adenylyltransferase subunit 2: NELON_05030.
Pyruvate + L-Aspartate 4-semialdehyde => (2S,4S)-4-Hydroxy-2,3,4,5-tetrahydrodipicolinate. L-Aspartate 4-semialdehyde + Pyruvate <=> (2S,4S)-4-Hydroxy-2,3,4,5-tetrahydrodipicolinate + H2O (R10147, EC 4.3.3.7). Catalysed by 4-hydroxy-tetrahydrodipicolinate synthase: NELON_09915.
(2S,4S)-4-Hydroxy-2,3,4,5-tetrahydrodipicolinate => 2,3,4,5-Tetrahydrodipicolinate. 2,3,4,5-Tetrahydrodipicolinate + NAD+ + H2O <=> (2S,4S)-4-Hydroxy-2,3,4,5-tetrahydrodipicolinate + NADH + H+ (R04198, EC 1.17.1.8). Catalysed by 4-hydroxy-tetrahydrodipicolinate reductase: NELON_09985.
(2S,4S)-4-Hydroxy-2,3,4,5-tetrahydrodipicolinate => 2,3,4,5-Tetrahydrodipicolinate. 2,3,4,5-Tetrahydrodipicolinate + NADP+ + H2O <=> (2S,4S)-4-Hydroxy-2,3,4,5-tetrahydrodipicolinate + NADPH + H+ (R04199, EC 1.17.1.8). Catalysed by 4-hydroxy-tetrahydrodipicolinate reductase: NELON_09985.

[Other genes on the map]
NELON_10970: aspartate-semialdehyde dehydrogenase [K00133; EC 1.2.1.11]
